Non-phosphorylated Entner-Doudoroff pathway in Acetivibrio thermocellus ATCC 27405

Genome GCF_000015865.1 (Clostridia); 2 of 11 orthologous groups present.

- Gdh, Glucose 1-dehydrogenase (COG1063; EC 1.1.1.47): CTHE_RS02020 (WP_003512674.1, 344 aa), CTHE_RS12735 (WP_003513182.1, 347 aa)
- GarK, Glycerate 2-kinase (COG1929; EC 2.7.1.165): CTHE_RS08235 (WP_011838128.1, 391 aa)
Not found in this genome: Gld (COG2303), Gnl (COG3386), GntK (COG3265), GntF (COG1070), Gad (COG4948), CutA (COG1529), CutB (COG1319), CutC (COG2080), GckA (COG2379)
